Organism: Homo sapiens

Predicted complexes listed under this subunit:
- UNC119B, PDE9A, FAM13A, [this subunit], PRKG2, UNC119, RFTN1, CYS1, NPHP3, RSPRY1, PSKH2, PALD1, LZTS1 [hu.MAP3]
- UNC119B, PDE9A, FAM13A, [this subunit], PRKG2, UNC119, RFTN1, AVPI1, DENND4C, CYS1, NPHP3, RSPRY1, MACIR, PSKH2, PALD1, LZTS1 [hu.MAP3]
- UNC119B, PDE8A, PDE9A, FAM13A, PSKH1, [this subunit], LIMK2, NR1H3, PRKG2, UNC119, AVPI1, OCC1, RNF34, FMNL2, PSKH2, PALD1, LZTS1 [hu.MAP2]
- UNC119B, PDE8A, PDE9A, FAM13A, SPDEF, [this subunit], PRKG2, UNC119, CYS1, NPHP3, RNF34, RSPRY1, PSKH2, LZTS2, CFAP74, SIPA1L2, PALD1, LZTS1 [hu.MAP3]
- UNC119B, PDE8A, PDE9A, FAM13A, SPDEF, [this subunit], PRKG2, UNC119, AVPI1, DENND4C, CYS1, NPHP3, RNF34, RSPRY1, MACIR, PSKH2, LZTS2, CFAP74, SIPA1L2, PALD1, LZTS1 [hu.MAP3]

Subunit: GNAT2